A KEGG organism pathway
Organism: Rhodococcus gordoniae (Prokaryotes > Bacteria > Actinomycetota > Rhodococcus)
Projected from a reference pathway through KEGG orthologs, so not all of it need apply to this organism.

[Reaction sequence 1]
(1) Pimeloyl-[acyl-carrier protein] => 8-Amino-7-oxononanoate. Pimeloyl-[acyl-carrier protein] + L-Alanine <=> 8-Amino-7-oxononanoate + Acyl-carrier protein + CO2 (R10124, EC 2.3.1.47). Catalysed by 8-amino-7-oxononanoate synthase: NMQ04_12475.
(2) New starting compound: Pimeloyl-CoA => 8-Amino-7-oxononanoate. Pimeloyl-CoA + L-Alanine <=> 8-Amino-7-oxononanoate + CoA + CO2 (R03210, EC 2.3.1.47). Catalysed by 8-amino-7-oxononanoate synthase: NMQ04_12475.
(3) 8-Amino-7-oxononanoate => 7,8-Diaminononanoate. S-Adenosyl-L-methionine + 8-Amino-7-oxononanoate <=> S-Adenosyl-4-methylthio-2-oxobutanoate + 7,8-Diaminononanoate (R03231, EC 2.6.1.62). Catalysed by adenosylmethionine---8-amino-7-oxononanoate aminotransferase: NMQ04_12480.
(4) 7,8-Diaminononanoate => Dethiobiotin. ATP + 7,8-Diaminononanoate + CO2 <=> ADP + Orthophosphate + Dethiobiotin (R03182, EC 6.3.3.3). Catalysed by dethiobiotin synthetase: bioD (NMQ04_12470).
(5) Dethiobiotin => Biotin. Dethiobiotin + Sulfur donor + 2 S-Adenosyl-L-methionine + 2 e- + 2 H+ <=> Biotin + 2 L-Methionine + 2 5'-Deoxyadenosine (R01078, EC 2.8.1.6). Catalysed by biotin synthase: bioB (NMQ04_12405).

[Further reactions]
- 3-Ketoglutaryl-[acp] methyl ester => 3-Hydroxyglutaryl-[acp] methyl ester. 3-Ketoglutaryl-[acp] methyl ester + NADPH + H+ <=> 3-Hydroxyglutaryl-[acp] methyl ester + NADP+ (R10116, EC 1.1.1.100). Catalysed by 3-oxoacyl-[acyl-carrier protein] reductase: NMQ04_06525, NMQ04_18275, NMQ04_19305, fabG (NMQ04_19480), fabG (NMQ04_20190).
- 3-Ketopimeloyl-[acp] methyl ester => 3-Hydroxypimeloyl-[acp] methyl ester. 3-Ketopimeloyl-[acp] methyl ester + NADPH + H+ <=> 3-Hydroxypimeloyl-[acp] methyl ester + NADP+ (R10120, EC 1.1.1.100). Catalysed by 3-oxoacyl-[acyl-carrier protein] reductase: NMQ04_06525, NMQ04_18275, NMQ04_19305, fabG.
- 8-Amino-7-(carboxyamino)nonanoate => Dethiobiotin. 8-Amino-7-(carboxyamino)nonanoate + ATP <=> Dethiobiotin + ADP + Orthophosphate (R12934, EC 6.3.3.3). Catalysed by dethiobiotin synthetase: bioD.
- Biotin => Biotinyl-5'-AMP. ATP + Biotin <=> Diphosphate + Biotinyl-5'-AMP (R01074, EC 6.3.4.15). Catalysed by BirA family transcriptional regulator, biotin operon repressor / biotin---[acetyl-CoA-carboxylase] ligase: NMQ04_14565.
- Biotinyl-5'-AMP => Holo-[carboxylase]. Biotinyl-5'-AMP + Apo-[carboxylase] <=> AMP + Holo-[carboxylase] (R05145, EC 6.3.4.15). Catalysed by BirA family transcriptional regulator, biotin operon repressor / biotin---[acetyl-CoA-carboxylase] ligase: NMQ04_14565.
- Biotin sulfoxide => Biotin. Biotin sulfoxide + NADPH + H+ <=> Biotin + NADP+ + H2O (R10127, EC 1.-.-.-). Catalysed by biotin/methionine sulfoxide reductase: NMQ04_09270.

[Compounds on the reference map, across all species]
L-Lysine; Urea; Biotin; 7,8-Diaminononanoate; Pimeloyl-CoA; 8-Amino-7-oxononanoate; Malonyl-[acyl-carrier protein]; Biotinyl-CoA; Dethiobiotin; Pimelate; Biocytin; Biotinyl-5'-AMP; Holo-[carboxylase]; Malonyl-[acp] methyl ester; Pimeloyl-[acyl-carrier protein]; Pimeloyl-[acyl-carrier protein] methyl ester; 3-Ketoglutaryl-[acp] methyl ester; 3-Hydroxyglutaryl-[acp] methyl ester; Enoylglutaryl-[acp] methyl ester; Glutaryl-[acp] methyl ester; 3-Ketopimeloyl-[acp] methyl ester; 3-Hydroxypimeloyl-[acp] methyl ester; Enoylpimeloyl-[acp] methyl ester; Bisnorbiotin; Tetranorbiotin; Biotin sulfoxide; Biotin sulfone; Long-chain acyl-[acyl-carrier protein]; 8-Amino-7-(carboxyamino)nonanoate

The pathway described above: Biotin metabolism - Rhodococcus gordoniae
KEGG pathway rgor00780
Class: Metabolism > Metabolism of cofactors and vitamins

Biotin (vitamin H or vitamin B7) is the essential cofactor of biotin-dependent carboxylases, such as pyruvate carboxylase and acetyl-CoA carboxylase. Mammals cannot synthesize biotin, while in bacteria, fungi, and plants it is synthesized from pimelate thioester through different pathways. In E. coli and many organisms, pimelate thioester is derived from malonyl-ACP. The pathway starts with the methylation to malonyl-ACP methyl ester, followed by the fatty acid chain elongation cycle to form pimeloyl-ACP methyl ester, which is then demethylated to form pimeloyl-ACP. Pimeloyl-ACP is converted to biotin through the final four steps in the biotin bicyclic ring assembly, which are conserved among biotin-producing organisms. In B. subtilis, biotin is derived from pimeloyl-ACP formed by oxidative cleavage of long-chain acyl-ACPs. Some bacteria synthesize biotin from pimeloyl-CoA derived from pimelate. Biotin is covalently attached to biotin-dependent carboxylase by biotin protein ligase, also known as holocarboxylase synthase in mammals, to form an active holocarboxylase. After degradation of the biotinylated carboxylase into biocytin, it is further degraded by biotinidase to release free biotin, which is recycled in holocarboxylase synthesis. Biotin is catabolized by beta-oxidation of the valeric acid side chain or oxidation of sulfur in the heterocyclic ring.

[Modules complete in this genome]
- Biotin biosynthesis, pimeloyl-ACP/CoA => biotin (M00123)

[Related pathways]
- Fatty acid biosynthesis; Lysine degradation
